A KEGG organism pathway
Organism: Amycolatopsis rhabdoformis (Prokaryotes > Bacteria > Actinomycetota > Amycolatopsis)
Derived from the reference map by orthology, which does not show that the pathway is active here.
Only part of this genome's gene assignments is listed here.

Reactions
5-Aminopentanoate <=> 5-Oxopentanoate. 5-Aminopentanoate + 2-Oxoglutarate <=> 5-Oxopentanoate + L-Glutamate (R02274, EC 2.6.1.48). Catalysed by 4-aminobutyrate aminotransferase / (S)-3-amino-2-methylpropionate transaminase / 5-aminovalerate transaminase: gabT (VSH64_43495).
5-Oxopentanoate <=> Glutarate. 5-Oxopentanoate + NAD+ + H2O <=> Glutarate + NADH + H+ (R02401, EC 1.2.1.20). Catalysed by succinate-semialdehyde dehydrogenase / glutarate-semialdehyde dehydrogenase: VSH64_20790.
(S)-2-Hydroxyglutarate => 2-Oxoglutarate. (S)-2-Hydroxyglutarate + Quinone <=> 2-Oxoglutarate + Hydroquinone (R12217, EC 1.1.5.13). Catalysed by (S)-2-hydroxyglutarate dehydrogenase: lhgO (VSH64_38085).
Glutaryl-CoA => Crotonoyl-CoA. Glutaryl-CoA + Electron-transferring flavoprotein <=> Crotonoyl-CoA + Reduced electron-transferring flavoprotein + CO2 (R02488, EC 1.3.8.6). Catalysed by glutaryl-CoA dehydrogenase: VSH64_00535.
Crotonoyl-CoA => (S)-3-Hydroxybutanoyl-CoA. (S)-3-Hydroxybutanoyl-CoA <=> Crotonoyl-CoA + H2O (R03026, EC 4.2.1.17). Catalysed by enoyl-CoA hydratase: VSH64_06600, VSH64_27500, VSH64_46215; 3-hydroxyacyl-CoA dehydrogenase / enoyl-CoA hydratase / 3-hydroxybutyryl-CoA epimerase: VSH64_28870.
(S)-3-Hydroxybutanoyl-CoA <=> Acetoacetyl-CoA. (S)-3-Hydroxybutanoyl-CoA + NAD+ <=> Acetoacetyl-CoA + NADH + H+ (R01975, EC 1.1.1.35). Catalysed by 3-hydroxyacyl-CoA dehydrogenase / enoyl-CoA hydratase / 3-hydroxybutyryl-CoA epimerase: VSH64_28870.
Acetoacetyl-CoA => Acetyl-CoA. 2 Acetyl-CoA <=> CoA + Acetoacetyl-CoA (R00238, EC 2.3.1.9). Catalysed by acetyl-CoA C-acetyltransferase: VSH64_28875, VSH64_29875, VSH64_36320.
L-Lysine <=> D-Lysine (R00460, EC 5.1.1.10). Catalysed by amino-acid racemase: VSH64_27945.
Enzyme N6-(dihydrolipoyl)lysine => Enzyme N6-(lipoyl)lysine. Enzyme N6-(dihydrolipoyl)lysine + NAD+ <=> Enzyme N6-(lipoyl)lysine + NADH + H+ (R07618, EC 1.8.1.4). Catalysed by dihydrolipoyl dehydrogenase: lpdA (VSH64_00085), lpdA (VSH64_24130).
L-Lysine <=> (3S)-3,6-Diaminohexanoate (R00461, EC 5.4.3.2). Catalysed by lysine 2,3-aminomutase: VSH64_13040.
4-Trimethylammoniobutanal => 4-Trimethylammoniobutanoate. 4-Trimethylammoniobutanal + NAD+ + H2O <=> 4-Trimethylammoniobutanoate + NADH + H+ (R03283, EC 1.2.1.3). Catalysed by aldehyde dehydrogenase (NAD+): VSH64_10590, VSH64_17150, VSH64_41945.

The pathway described above: Lysine degradation - Amycolatopsis rhabdoformis
KEGG pathway arhd00310
Class: Metabolism > Amino acid metabolism
